Mycolic acid biosynthesis in Pseudokineococcus lusitanus

Class: Lipid metabolism. Proteins placed by automatic annotation (unreviewed entries).

Member: enoyl-[acyl-carrier-protein] reductase (NADH) (EC 1.3.1.9). Genes: EDC03_0073 (A0A3N1HSJ1)
  a 2,3-saturated acyl-[ACP] + NAD(+) = a (2E)-enoyl-[ACP] + NADH + H(+) [RHEA:10240]
